# Adgrf3
Organism: Rattus norvegicus (translated from human by orthology)
Identifier: A0A096MKI0

Regulation collected from pathway and interaction resources:
A0A0G2JSI8 regulates transcription of Adgrf3 [HTRIdb; PMID 20610535]